XMP biosynthesis via salvage pathway in [Pantoea] beijingensis

Class: Purine metabolism. Proteins placed by automatic annotation (unreviewed entries).

Sub-pathway: XMP from xanthine
Step 1 of 1: xanthine phosphoribosyltransferase (EC 2.4.2.22); hypoxanthine phosphoribosyltransferase (EC 2.4.2.8). Genes: gpt (ED28_07475, A0A443IEU3)
  XMP + diphosphate = xanthine + 5-phospho-alpha-D-ribose 1-diphosphate [RHEA:10800]
  GMP + diphosphate = guanine + 5-phospho-alpha-D-ribose 1-diphosphate [RHEA:25424]
  IMP + diphosphate = hypoxanthine + 5-phospho-alpha-D-ribose 1-diphosphate [RHEA:17973]
